Bordetella avium 197N
=====================

Carbohydrate-active enzymes of this genome, by CAZy family (locus or protein name [GenBank protein]).
Taxonomy ID: 360910
Lineage: cellular organisms; Bacteria; Pseudomonadati; Pseudomonadota; Betaproteobacteria; Burkholderiales; Alcaligenaceae; Bordetella; Bordetella avium
Glycoside Hydrolases (GH) in 15 proteins; GlycosylTransferases (GT) in 34 proteins; Polysaccharide Lyases (PL) in 1 proteins; Carbohydrate Esterases (CE) in 1 proteins; Carbohydrate-Binding Modules (CBM) in 1 proteins

GH3 (1): BAV2457 (NagZ) [CAJ50067.1]
GH8 (1): BAV2628 (BcsZ) [CAJ50238.1]
GH23 (2): BAV0168 (SlT) [CAJ47774.1]; BAV0855 [CAJ48466.1]
GH23+CBM50+CBM50 (1): BAV2937 (MltD) [CAJ50547.1]
GH24 (3): BAV0437 [CAJ48039.1]; BAV1338 [CAJ48947.1]; BAV1480 [CAJ49092.1]
GH31 (1): BAV2855 [CAJ50465.1]
GH73 (1): BAV1696 (FlaZ) [CAJ49304.1]
GH102 (1): BAV3231 (MltA) [CAJ50841.1]
GH103 (2): BAV1238 [CAJ48846.1]; BAV1362 (MltB) [CAJ48971.1]
GH148 (1): BAV2648 [CAJ50258.1]
GHnc (1): BAV1763 [CAJ49372.1]
GT2 (8): BAV0086 [CAJ47688.1]; BAV1246 [CAJ48854.1]; BAV2236 (WaaE) [CAJ49846.1]; BAV2631 (BcsA) [CAJ50241.1]; BAV2646 [CAJ50256.1]; BAV2647 [CAJ50257.1]; BAV2805 [CAJ50416.1]; BAV2928 (GtrB) [CAJ50538.1]
GT4 (11): WlbH [CAD21025.1]; WlbE [CAD21028.1]; BAV0160 [CAJ47766.1]; BAV0514 [CAJ48119.1]; BAV0516 [CAJ48121.1]; BAV0517 (WbpT) [CAJ48122.1]; BAV0518 (WbnL) [CAJ48123.1]; BAV2233 (RfaG) [CAJ49843.1]; BAV2235 [CAJ49845.1]; BAV2238 [CAJ49848.1]; BAV3272 [CAJ50882.1]
GT9 (2): BAV0125 (RfaC) [CAJ47731.1]; BAV2230 (RfaF) [CAJ49840.1]
GT19 (1): BAV1747 (LpxB) [CAJ49355.1]
GT26 (1): BAV2638 [CAJ50248.1]
GT28 (1): BAV2879 (MurG) [CAJ50489.1]
GT30 (1): BAV0126 (KdtA) [CAJ47732.1]
GT51 (4): BAV0072 [CAJ47658.1]; BAV2038 (MrcA) [CAJ49647.1]; BAV2089 (PbpC) [CAJ49699.1]; BAV3005 (MtgA) [CAJ50615.1]
GT104 (1): BAV2517 [CAJ50127.1]
GT119 (2): BAV2880 (FtsW) [CAJ50490.1]; BAV3172 (MrdB) [CAJ50782.1]
GT121 (1): BAV0122 [CAJ47728.1]
GTnc (1): BAV2649 [CAJ50259.1]
PL5 (1): BAV2839 [CAJ50449.1]
CE11 (1): BAV2873 (AsmB) [CAJ50483.1]